Organism: Cyphellophora europaea CBS 101466. Proteins placed by automatic annotation (unreviewed entries).

Other members. Genes: HMPREF1541_02523 (W2S629), HMPREF1541_10714 (W2S898), HMPREF1541_09249 (W2SBN8), HMPREF1541_00433 (W2SEA9)

Pathway: oxidative phosphorylation (energy metabolism) in Cyphellophora europaea CBS 101466.
